Organism: Patulibacter medicamentivorans. Proteins placed by automatic annotation (unreviewed entries).

Sub-pathway: UDP-N-acetyl-alpha-D-glucosamine from N-acetyl-alpha-D-glucosamine 1-phosphate
Step 1 of 1: UDP-N-acetylglucosamine diphosphorylase (EC 2.7.7.23); glucosamine-1-phosphate N-acetyltransferase (EC 2.3.1.157). Genes: glmU (PAI11_33540, H0E939)
  N-acetyl-alpha-D-glucosamine 1-phosphate + UTP + H(+) = UDP-N-acetyl-alpha-D-glucosamine + diphosphate [RHEA:13509]
  alpha-D-glucosamine 1-phosphate + acetyl-CoA = N-acetyl-alpha-D-glucosamine 1-phosphate + CoA + H(+) [RHEA:13725]

Pathway: UDP-N-acetyl-alpha-D-glucosamine biosynthesis (nucleotide-sugar biosynthesis) in Patulibacter medicamentivorans.
